Protein homeostasis > proteolysis > cysteine-type peptidase activities > C26-class gamma-glutamyl peptidase
Pisum sativum, MapMan bin assignment (PLAZA 5.0)

Identifier: 19.4.1.5
Parent bin: Protein homeostasis > proteolysis > cysteine-type peptidase activities

Genes assigned to this bin (2):
- Psat1g213720
- Psat7g101520
